DUMP biosynthesis in Starkeya nomas

Class: Pyrimidine metabolism. Proteins placed by automatic annotation (unreviewed entries).

Sub-pathway: dUMP from dCTP (dUTP route)
Step 2 of 2: dUTP diphosphatase (EC 3.6.1.23). Genes: dut (STARVERO_00247, A0A5S9N963)
  dUTP + H2O = dUMP + diphosphate + H(+) [RHEA:10248]
